Organism: Extibacter muris. Proteins placed by automatic annotation (unreviewed entries).

Sub-pathway: dimethylallyl diphosphate from (2E)-4-hydroxy-3-methylbutenyl diphosphate
Step 1 of 1: 4-hydroxy-3-methylbut-2-enyl diphosphate reductase (EC 1.17.7.4). Genes: ispH (E1963_06435, A0A4R4FHN0)
  isopentenyl diphosphate + 2 oxidized [2Fe-2S]-[ferredoxin] + H2O = (2E)-4-hydroxy-3-methylbut-2-enyl diphosphate + 2 reduced [2Fe-2S]-[ferredoxin] + 2 H(+) [RHEA:24488]
  dimethylallyl diphosphate + 2 oxidized [2Fe-2S]-[ferredoxin] + H2O = (2E)-4-hydroxy-3-methylbut-2-enyl diphosphate + 2 reduced [2Fe-2S]-[ferredoxin] + 2 H(+) [RHEA:24825]

Pathway: dimethylallyl diphosphate biosynthesis (isoprenoid biosynthesis) in Extibacter muris.
